Cofactor and Prosthetic Group Biosynthesis in Flavobacterium haoranii DSM 22807
Subsystem of EMBL GEMs Flavobacterium haoranii DSM 22807, a genome-scale metabolic model of Flavobacterium haoranii DSM 22807. It holds 102 reactions and 75 genes.
The model file names no subsystems; reactions are grouped by the subsystem or pathway that their identifiers have in BiGG, VMH, KEGG or MetaCyc, so a group may be only a fragment of its pathway.

1. 4-amino-4-deoxychorismate synthase, EC 2.6.1.85
   Chorismate + L-Glutamine => 4-amino-4-deoxychorismate + L-Glutamate  (cytosol)
   Genes: WP_072785175.1 and WP_072786018.1

2. 4-aminobenzoate synthase, EC 4.1.3.38
   4-amino-4-deoxychorismate => 4-Aminobenzoate + H+ + Pyruvate  (cytosol)
   Genes: WP_072780325.1 or WP_072780379.1

3. Dihydropteroate synthase, EC 2.5.1.15
   4-Aminobenzoate + 6-hydroxymethyl-dihydropterin pyrophosphate => Dihydropteroate + Diphosphate  (cytosol)
   Genes: WP_072785245.1

4. Dihydrofolate synthase, EC 6.3.2.17
   ATP + Dihydropteroate + L-Glutamate => ADP + 7,8-Dihydrofolate + H+ + Phosphate  (cytosol)
   Genes: WP_072784635.1 or WP_072785245.1

5. Dihydrofolate reductase, EC 1.5.1.3
   7,8-Dihydrofolate + H+ + NADPH <=> NADP+ + 5,6,7,8-Tetrahydrofolate  (cytosol)
   Genes: WP_072783375.1

6. 1-deoxy-D-xylulose 5-phosphate synthase, EC 2.2.1.7
   Glyceraldehyde 3-phosphate + H+ + Pyruvate => CO2 + 1-deoxy-D-xylulose 5-phosphate  (cytosol)
   Genes: WP_072781993.1

7. Pyridoxine 5'-phosphate synthase
   1-deoxy-D-xylulose 5-phosphate + NAD+ + O-Phospho-4-hydroxy-L-threonine => CO2 + H+ + 2 H2O + NADH + Pyridoxine 5'-phosphate + Phosphate  (cytosol)
   Genes: WP_072781912.1 or (WP_072781912.1 and WP_072783217.1)

8. Pyridoxine 5'-phosphate oxidase, EC 1.4.3.5
   O2 + Pyridoxine 5'-phosphate => Hydrogen peroxide + Pyridoxal 5'-phosphate  (cytosol)
   Genes: WP_072786009.1

9. D-alanine transaminase
   D-Alanine + Pyridoxal 5'-phosphate => Pyridoxamine 5'-phosphate + Pyruvate  (cytosol)
   Genes: WP_072785336.1

10. Pyridoxamine 5'-phosphate oxidase, EC 1.4.3.5
   H2O + O2 + Pyridoxamine 5'-phosphate => Hydrogen peroxide + Ammonium + Pyridoxal 5'-phosphate  (cytosol)
   Genes: WP_072786009.1

11. Alanine transaminase
   L-Alanine + Pyridoxal 5'-phosphate => Pyridoxamine 5'-phosphate + Pyruvate  (cytosol)
   Genes: WP_072785336.1

12. Glutamyl-tRNA synthetase, EC 6.1.1.24
   ATP + L-Glutamate + TRNA (Glu) => AMP + L-Glutamyl-tRNA(Glu) + Diphosphate  (cytosol)
   Genes: WP_072783404.1

13. Glutamyl-tRNA reductase, EC 1.2.1.70
   L-Glutamyl-tRNA(Glu) + H+ + NADPH => L-Glutamate 1-semialdehyde + NADP+ + TRNA (Glu)  (cytosol)
   Genes: WP_072782577.1

14. Glutamate-1-semialdehyde aminotransferase, EC 5.4.3.8
   L-Glutamate 1-semialdehyde <=> 5-Amino-4-oxopentanoate  (cytosol)
   Genes: WP_072784333.1

15. Porphobilinogen synthase, EC 4.2.1.24
   2 5-Amino-4-oxopentanoate => H+ + 2 H2O + Porphobilinogen  (cytosol)
   Genes: WP_072782555.1

16. Hydroxymethylbilane synthase, EC 4.3.1.8
   H2O + 4 Porphobilinogen => Hydroxymethylbilane + 4 Ammonium  (cytosol)
   Genes: WP_072782574.1

17. Uroporphyrinogen-III synthase, EC 4.2.1.75
   Hydroxymethylbilane => H2O + Uroporphyrinogen III  (cytosol)
   Genes: WP_072782565.1

18. Uroporphyrinogen decarboxylase (uroporphyrinogen III), EC 4.1.1.37
   4 H+ + Uroporphyrinogen III => 4 CO2 + Coproporphyrinogen III  (cytosol)
   Genes: WP_072782562.1

19. Coproporphyrinogen oxidase (O2 required), EC 1.3.3.3
   Coproporphyrinogen III + 2 H+ + O2 => 2 CO2 + 2 H2O + Protoporphyrinogen IX  (cytosol)
   Genes: WP_072783043.1 or WP_084656838.1

20. Protoporphyrinogen oxidase (aerobic), EC 1.3.3.4
   1.5 O2 + Protoporphyrinogen IX => 3 H2O + Protoporphyrin  (cytosol)
   Genes: WP_072782621.1 or WP_072783329.1

21. Ferrochelatase, EC 4.99.1.1
   Fe2+ + Protoporphyrin => 2 H+ + Protoheme  (cytosol)
   Genes: WP_072782615.1

22. Heme O synthase, EC 2.5.1.-
   Farnesyl diphosphate + H2O + Protoheme => Heme O + Diphosphate  (cytosol)
   Genes: WP_084656855.1

23. Oxygen Independent coproporphyrinogen-III oxidase, EC 1.3.99.22
   2 S-Adenosyl-L-methionine + Coproporphyrinogen III => 2 CO2 + 2 5'-Deoxyadenosine + 2 L-Methionine + Protoporphyrinogen IX  (cytosol)
   Genes: WP_072780580.1

24. 5'-deoxyadenosine nuclosidase
   5'-Deoxyadenosine + H2O => 5'-deoxyribose + Adenine  (cytosol)

25. O-Phospho-4-hydroxy-L-threonine:2-oxoglutarate aminotransferase, EC 2.6.1.52
   L-Glutamate + 2-Oxo-3-hydroxy-4-phosphobutanoate <=> 2-Oxoglutarate + O-Phospho-4-hydroxy-L-threonine  (cytosol)

26. 2-oxoglutarate decarboxylase, EC 4.1.1.71
   2-Oxoglutarate + H+ + Thiamine diphosphate => CO2 + Succinate semialdehyde-thiamin diphosphate anion  (cytosol)

27. 2-succinyl-6-hydroxy-2,4-cyclohexadiene 1-carboxylate synthase
   Isochorismate + Succinate semialdehyde-thiamin diphosphate anion => 2-Succinyl-6-hydroxy-2,4-cyclohexadiene-1-carboxylate + Pyruvate + Thiamine diphosphate  (cytosol)
   Genes: WP_072785442.1

28. O-succinylbenzoate-CoA synthase, EC 4.2.1.113
   2-Succinyl-6-hydroxy-2,4-cyclohexadiene-1-carboxylate => H2O + O-Succinylbenzoate  (cytosol)
   Genes: WP_072785267.1

29. O-succinylbenzoate-CoA ligase, EC 6.2.1.26
   ATP + CoA + O-Succinylbenzoate => AMP + Diphosphate + O-Succinylbenzoyl-CoA  (cytosol)

30. Naphthoate synthase, EC 4.1.3.36
   O-Succinylbenzoyl-CoA => CoA + 1,4-Dihydroxy-2-naphthoate  (cytosol)
   Genes: WP_072785273.1

31. 1,4-dihydroxy-2-naphthoate octaprenyltransferase
   1,4-Dihydroxy-2-naphthoate + All-trans-Octaprenyl diphosphate => 2-Demethylmenaquinone 8 + CO2 + H+ + Diphosphate  (cytosol)
   Genes: WP_072785271.1

32. 1,4-dihydroxy-2-naphthoate octaprenyltransferase, EC 2.5.1.74
   1,4-Dihydroxy-2-naphthoate + H+ + All-trans-Octaprenyl diphosphate => 2-Demethylmenaquinol 8 + CO2 + Diphosphate  (cytosol)
   Genes: WP_072785271.1

33. S-adenosylmethione:2-demthylmenaquinole methyltransferase (menaquinone 8), EC 2.1.1.163
   2-Demethylmenaquinol 8 + S-Adenosyl-L-methionine => S-Adenosyl-L-homocysteine + H+ + Menaquinol 8  (cytosol)
   Genes: WP_072781495.1 or WP_072781633.1

34. 4-Hydroxy-L-threonine synthase, EC 4.2.3.1
   H2O + O-Phospho-4-hydroxy-L-threonine => 4-Hydroxy-L-threonine + Phosphate  (cytosol)
   Genes: WP_072783909.1

35. 4-Hydroxy-L-threonine kinase, EC 2.7.1
   4-Hydroxy-L-threonine + ATP => ADP + H+ + O-Phospho-4-hydroxy-L-threonine  (cytosol)

36. Aspartate 1-decarboxylase, EC 4.1.1.15
   L-Aspartate + H+ => Beta-Alanine + CO2  (cytosol)
   Genes: WP_072782078.1 or WP_072782754.1

37. Pantothenate synthase, EC 6.3.2.1
   Beta-Alanine + ATP + (R)-Pantoate => AMP + H+ + (R)-Pantothenate + Diphosphate  (cytosol)
   Genes: WP_072782751.1

38. Pantothenate kinase, EC 2.7.1.33
   ATP + (R)-Pantothenate => D-4'-Phosphopantothenate + ADP + H+  (cytosol)
   Genes: WP_072781976.1 or WP_072784197.1

39. Phosphopantothenate-cysteine ligase, EC 6.3.2.5
   D-4'-Phosphopantothenate + CTP + L-Cysteine => N-((R)-4-Phosphopantothenoyl)-L-cysteine + CMP + H+ + Diphosphate  (cytosol)
   Genes: WP_072785397.1

40. Phosphopantothenoylcysteine decarboxylase, EC 4.1.1.36
   N-((R)-4-Phosphopantothenoyl)-L-cysteine + H+ => CO2 + Pantetheine 4'-phosphate  (cytosol)
   Genes: WP_072785397.1

41. Pantetheine-phosphate adenylyltransferase, EC 2.7.7.3
   ATP + H+ + Pantetheine 4'-phosphate => Dephospho-CoA + Diphosphate  (cytosol)
   Genes: WP_072783561.1

42. Dephospho-CoA kinase, EC 2.7.1.24
   ATP + Dephospho-CoA => ADP + CoA + H+  (cytosol)
   Genes: WP_072785383.1

43. L-aspartate oxidase
   L-Aspartate + Ubiquinone-8 => H+ + Iminoaspartate + Ubiquinol-8  (cytosol)
   Genes: WP_084656961.1

44. Quinolinate synthase, EC 2.5.1.72
   Dihydroxyacetone phosphate + Iminoaspartate => 2 H2O + Phosphate + Quinolinate  (cytosol)
   Genes: WP_072784525.1

45. Nicotinate-nucleotide diphosphorylase (carboxylating), EC 2.4.2.19
   2 H+ + 5-Phospho-alpha-D-ribose 1-diphosphate + Quinolinate => CO2 + Nicotinate D-ribonucleotide + Diphosphate  (cytosol)
   Genes: WP_072785438.1

46. L-aspartate oxidase
   L-Aspartate + Menaquinone 8 => H+ + Iminoaspartate + Menaquinol 8  (cytosol)
   Genes: WP_084656961.1

47. L-aspartate oxidase, EC 1.5.99
   L-Aspartate + Fumarate => H+ + Iminoaspartate + Succinate  (cytosol)
   Genes: WP_084656961.1

48. L-aspartate oxidase, EC 1.4.3.16
   L-Aspartate + O2 => H+ + Hydrogen peroxide + Iminoaspartate  (cytosol)
   Genes: WP_084656961.1

49. Biotin synthase, EC 2.8.1.6
   Dethiobiotin + 2 Sulfur <=> Biotin + Hydrogen sulfide  (cytosol)

50. 3,4-Dihydroxy-2-butanone-4-phosphate synthase, EC 4.1.99.12
   D-Ribulose 5-phosphate => 3,4-dihydroxy-2-butanone 4-phosphate + Formate + H+  (cytosol)
   Genes: WP_072780939.1

51. Riboflavin synthase, EC 2.5.1.78
   4-(1-D-Ribitylamino)-5-aminouracil + 3,4-dihydroxy-2-butanone 4-phosphate => 6,7-Dimethyl-8-(1-D-ribityl)lumazine + 2 H2O + Phosphate  (cytosol)
   Genes: WP_072781914.1 or WP_072784227.1 or (WP_072781914.1 and WP_072784227.1)

52. Riboflavin synthase, EC 2.5.1.9
   2 6,7-Dimethyl-8-(1-D-ribityl)lumazine => 4-(1-D-Ribitylamino)-5-aminouracil + Riboflavin  (cytosol)
   Genes: WP_072784227.1 or (WP_072781914.1 and WP_072784227.1)

53. Flavin reductase, EC 1.5.1.41
   H+ + NADPH + Riboflavin => NADP+ + Reduced riboflavin  (cytosol)
   Genes: WP_072785172.1

54. Flavin reductase (NAD), EC 1.5.1.41
   H+ + NADH + Riboflavin => NAD+ + Reduced riboflavin  (cytosol)
   Genes: WP_072785172.1

55. Riboflavin kinase, EC 2.7.1.26
   ATP + Riboflavin => ADP + FMN + H+  (cytosol)
   Genes: WP_072781708.1

56. FMN adenylyltransferase, EC 2.7.7.2
   ATP + FMN + H+ => FAD + Diphosphate  (cytosol)
   Genes: WP_072781708.1

57. 2,3-dihydroxybenzoylserine hydrolase
   2,3-dihydroxybenzoylserine + H2O => 2,3-Dihydroxybenzoate + L-Serine  (cytosol)

58. 2,3-dihydroxybenzoate adenylate synthase, EC 2.7.7.58
   2,3-Dihydroxybenzoate + ATP + H+ => (2,3-Dihydroxybenzoyl)adenylate + Diphosphate  (cytosol)

59. Enterochelin synthase
   3 (2,3-Dihydroxybenzoyl)adenylate + 3 L-seryl-AMP => 6 AMP + Enterochelin + 6 H+  (cytosol)

60. (L-seryl)adenylate synthase
   ATP + H+ + L-Serine <=> Diphosphate + L-seryl-AMP  (cytosol)

61. Erythrose 4-phosphate dehydrogenase, EC 1.2.1.72
   D-Erythrose 4-phosphate + H2O + NAD+ <=> 4-Phospho-D-erythronate + 2 H+ + NADH  (cytosol)
   Genes: WP_072783870.1 or WP_072784245.1

62. Erythronate 4-phosphate (4per) dehydrogenase, EC 1.1.1.290
   4-Phospho-D-erythronate + NAD+ <=> H+ + NADH + 2-Oxo-3-hydroxy-4-phosphobutanoate  (cytosol)
   Genes: WP_072782722.1

63. GDP diphosphokinase, EC 2.7.6.5
   ATP + GDP => AMP + H+ + Guanosine 3',5'-bis(diphosphate)  (cytosol)
   Genes: WP_072784785.1

64. Guanosine-3',5'-bis(diphosphate) 3'-diphosphatase, EC 3.1.7.2
   H2O + Guanosine 3',5'-bis(diphosphate) => GDP + Diphosphate  (cytosol)
   Genes: WP_072784793.1

65. Glutathione oxidoreductase, EC 1.8.1.7
   Oxidized glutathione + H+ + NADPH <=> 2 Reduced glutathione + NADP+  (cytosol)

66. GTP cyclohydrolase I, EC 3.5.4.16
   GTP + H2O => 2-Amino-4-hydroxy-6-(erythro-1,2,3-trihydroxypropyl)dihydropteridine triphosphate + Formate + H+  (cytosol)
   Genes: WP_072781583.1

67. Dihydroneopterin triphosphate pyrophosphatase, EC 3.6.1.67
   2-Amino-4-hydroxy-6-(erythro-1,2,3-trihydroxypropyl)dihydropteridine triphosphate + H2O => Dihydroneopterin monophosphate + H+ + Diphosphate  (cytosol)
   Genes: WP_072780329.1 or WP_072785165.1

68. Dihydroneopterin monophosphate dephosphorylase, EC 3.6.1.-
   Dihydroneopterin monophosphate + H2O => Dihydroneopterin + Phosphate  (cytosol)
   Genes: WP_072780329.1 or WP_072785165.1

69. Dihydroneopterin aldolase reversible, EC 4.1.2.25
   Dihydroneopterin <=> 6-hydroxymethyl dihydropterin + Glycolaldehyde  (cytosol)
   Genes: WP_072782301.1 or WP_072785988.1

70. 6-hydroxymethyl-dihydropterin pyrophosphokinase, EC 2.7.6.3
   6-hydroxymethyl dihydropterin + ATP => 6-hydroxymethyl-dihydropterin pyrophosphate + AMP + H+  (cytosol)

71. GTP cyclohydrolase II (25drapp), EC 3.5.4.25
   GTP + 3 H2O => 2,5-Diamino-6-(ribosylamino)-4-(3H)-pyrimidinone 5'-phosphate + Formate + 2 H+ + Diphosphate  (cytosol)
   Genes: WP_072780939.1

72. Diaminohydroxyphosphoribosylaminopryrimidine deaminase (25drapp), EC 3.5.4.26
   2,5-Diamino-6-(ribosylamino)-4-(3H)-pyrimidinone 5'-phosphate + H+ + H2O => 5-Amino-6-(5'-phosphoribosylamino)uracil + Ammonium  (cytosol)
   Genes: WP_072780357.1

73. 5-amino-6-(5-phosphoribosylamino)uracil reductase, EC 1.1.1.193
   5-Amino-6-(5'-phosphoribosylamino)uracil + H+ + NADPH => 5-Amino-6-(5'-phosphoribitylamino)uracil + NADP+  (cytosol)
   Genes: WP_072780357.1 or (WP_072781914.1 and WP_072784227.1)

74. Pyrimidine phosphatase, EC 3.1.3.-
   5-Amino-6-(5'-phosphoribitylamino)uracil + H2O => 4-(1-D-Ribitylamino)-5-aminouracil + Phosphate  (cytosol)
   Genes: WP_072781914.1 and WP_072784227.1

75. GTP diphosphokinase, EC 2.7.6.5
   ATP + GTP => AMP + Guanosine 3'-diphosphate 5'-triphosphate + H+  (cytosol)
   Genes: WP_072784785.1

76. Guanosine 3'-diphosphate 5'-triphosphate 3'-diphosphatase, EC 3.1.7.2
   Guanosine 3'-diphosphate 5'-triphosphate + H2O => GTP + Diphosphate  (cytosol)
   Genes: WP_072784793.1

77. Isochorismate synthase, EC 5.4.4.2
   Chorismate <=> Isochorismate  (cytosol)
   Genes: WP_072785680.1

78. Isopentenyl-diphosphate D-isomerase, EC 5.3.3.2
   Isopentenyl diphosphate <=> Dimethylallyl diphosphate  (cytosol)
   Genes: WP_072780523.1

79. Dimethylallyltranstransferase, EC 2.5.1.1
   Dimethylallyl diphosphate + Isopentenyl diphosphate => Geranyl diphosphate + Diphosphate  (cytosol)
   Genes: WP_072781436.1 or WP_072782837.1

80. Geranyltranstransferase, EC 2.5.1.10
   Geranyl diphosphate + Isopentenyl diphosphate => Farnesyl diphosphate + Diphosphate  (cytosol)
   Genes: WP_072781436.1 or WP_072782837.1

81. Octaprenyl pyrophosphate synthase, EC 2.5.1.90
   Farnesyl diphosphate + 5 Isopentenyl diphosphate => All-trans-Octaprenyl diphosphate + 5 Diphosphate  (cytosol)
   Genes: WP_072781436.1

82. Undecaprenyl diphosphate synthase, EC 2.5.1, 2.5.1.31, 2.5.1.
   Farnesyl diphosphate + 8 Isopentenyl diphosphate => 8 Diphosphate + Undecaprenyl diphosphate  (cytosol)
   Genes: WP_072783209.1

83. Lipoyl(octanoyl) transferase
   H+ + Octanoyl-ACP (n-C8:0ACP) => Acyl carrier protein + Octanoate (protein bound)  (cytosol)
   Genes: WP_072784325.1

84. Lipoate synthase
   [4Fe-4S] iron-sulfur cluster + 2 S-Adenosyl-L-methionine + H+ + NAD+ + Octanoate (protein bound) => [2Fe-2S] iron-sulfur cluster + 2 5'-Deoxyadenosine + 2 Fe2+ + Lipoate (protein bound) + 2 L-Methionine + NADH  (cytosol)
   Genes: WP_072784243.1

85. Biotin synthase
   [2Fe-2S] iron-sulfur cluster + S-Adenosyl-L-methionine + Dethiobiotin => [2Fe-1S] desulfurated iron-sulfur cluster + Biotin + 5'-Deoxyadenosine + H+ + L-Methionine  (cytosol)

86. ISC [2Fe-2S] regeneration
   [2Fe-1S] desulfurated iron-sulfur cluster + IscS with bound sulfur + IscU scaffold protein => 4 H+ + IscS sulfur acceptor protein + IscU with bound [2Fe-2S] cluster  (cytosol)

87. ISC Cysteine desulfuration
   L-Cysteine + IscS sulfur acceptor protein => L-Alanine + IscS with bound sulfur  (cytosol)
   Genes: WP_072785739.1

88. ISC [2Fe-2S] Synthesis II
   FADH2 + 2 Fe2+ + 2 IscS with bound sulfur + IscU with bound [2Fe-2S] cluster => FAD + 6 H+ + 2 IscS sulfur acceptor protein + IscU with two bound [2Fe-2S] clusters  (cytosol)

89. ISC [4Fe-4S] Reduction
   FADH2 + 2 H+ + IscU with two bound [2Fe-2S] clusters => FAD + IscU with bound [4Fe-4S] cluster  (cytosol)

90. ISC [4Fe-4S] Transfer
   4 H+ + IscU with bound [4Fe-4S] cluster => [4Fe-4S] iron-sulfur cluster + IscU scaffold protein  (cytosol)

91. Iron-sulfur cluster damage (peroxide, spontaneous)
   2 [4Fe-4S] iron-sulfur cluster + 2 H+ + Hydrogen peroxide => 2 [3Fe-4S] damaged iron-sulfur cluster + 2 Fe3+ + 2 H2O  (cytosol)
   Genes: none (spontaneous)

92. Iron-sulfur cluster repair
   [3Fe-4S] damaged iron-sulfur cluster + Fe2+ => [4Fe-4S] iron-sulfur cluster  (cytosol)
   Genes: WP_072784486.1

93. ISC [2Fe-2S] Transfer
   4 H+ + IscU with bound [2Fe-2S] cluster => [2Fe-2S] iron-sulfur cluster + IscU scaffold protein  (cytosol)

94. 3-methyl-2-oxobutanoate hydroxymethyltransferase, EC 2.1.2.11
   3-Methyl-2-oxobutanoate + H2O + 5,10-Methylenetetrahydrofolate => 2-Dehydropantoate + 5,6,7,8-Tetrahydrofolate  (cytosol)
   Genes: WP_072785961.1

95. 2-dehydropantoate 2-reductase, EC 1.1.1.169
   2-Dehydropantoate + H+ + NADPH => NADP+ + (R)-Pantoate  (cytosol)

96. NAD diphosphatase, EC 3.6.1.9
   H2O + NAD+ => AMP + 2 H+ + NMN  (cytosol)
   Genes: WP_072785423.1

97. Nicotinamide-nucleotide adenylyltransferase, EC 2.7.7.18
   ATP + H+ + NMN => NAD+ + Diphosphate  (cytosol)
   Genes: WP_072782117.1

98. NAD kinase, EC 2.7.1.23
   ATP + NAD+ => ADP + H+ + NADP+  (cytosol)
   Genes: WP_072783213.1

99. NAD synthase (nh3), EC 6.3.1.5
   ATP + Deamino-NAD+ + Ammonium => AMP + H+ + NAD+ + Diphosphate  (cytosol)
   Genes: WP_072781426.1

100. Nicotinamidase, EC 3.5.1.19
   H2O + Nicotinamide => Nicotinate + Ammonium  (cytosol)

101. Thiamine kinase, EC 2.7.1.89
   ATP + Thiamin => ADP + H+ + Thiamin monophosphate  (cytosol)

102. Thiamine-phosphate kinase, EC 2.7.4.16
   ATP + Thiamin monophosphate => ADP + Thiamine diphosphate  (cytosol)
   Genes: WP_072781728.1